MapMan bin: Cell cycle organisation > DNA replication > preinitiation > helicase loading factor (CDC6)
Species: Eragrostis curvula
Database: MapMan bin assignment (PLAZA 5.0)
Identifier: 13.2.1.4
Parent bin: Cell cycle organisation > DNA replication > preinitiation

Genes assigned to this bin (1):
- EJB05_18384
